Organism: Aureimonas pseudogalii. Proteins placed by automatic annotation (unreviewed entries).

Member: molybdopterin synthase (EC 2.8.1.12). Genes: GGR04_002418 (A0A7W6EFN1)
  2 [molybdopterin-synthase sulfur-carrier protein]-C-terminal-Gly-aminoethanethioate + cyclic pyranopterin phosphate + H2O = molybdopterin + 2 [molybdopterin-synthase sulfur-carrier protein]-C-terminal Gly-Gly + 2 H(+) [RHEA:26333]
Member: molybdopterin molybdotransferase (EC 2.10.1.1). Genes: GGR04_002531 (A0A7W6MJW8)
  adenylyl-molybdopterin + molybdate = Mo-molybdopterin + AMP + H(+) [RHEA:35047]
Member: GTP 3',8-cyclase (EC 4.1.99.22). Genes: moaA (GGR04_002052, A0A7W6EBC1)
  GTP + AH2 + S-adenosyl-L-methionine = (8S)-3',8-cyclo-7,8-dihydroguanosine 5'-triphosphate + 5'-deoxyadenosine + L-methionine + A + H(+) [RHEA:49576]
Member: cyclic pyranopterin monophosphate synthase (EC 4.6.1.17). Genes: moaC (GGR04_002530, A0A7W6MJY4)
  (8S)-3',8-cyclo-7,8-dihydroguanosine 5'-triphosphate = cyclic pyranopterin phosphate + diphosphate [RHEA:49580]
Other members. Genes: GGR04_000270 (A0A7W6EEP2)

Pathway: molybdopterin biosynthesis (cofactor biosynthesis) in Aureimonas pseudogalii.
